Organism: Gluconacetobacter johannae. Proteins placed by automatic annotation (unreviewed entries).

Sub-pathway: L-seryl-tRNA(Sec) from L-serine and tRNA(Sec)
Step 1 of 1: serine--tRNA ligase (EC 6.1.1.11). Genes: serS (HLH21_00540, A0A7W4J4A8)
  tRNA(Sec) + L-serine + ATP = L-seryl-tRNA(Sec) + AMP + diphosphate + H(+) [RHEA:42580]
  tRNA(Ser) + L-serine + ATP = L-seryl-tRNA(Ser) + AMP + diphosphate + H(+) [RHEA:12292]

Pathway: selenocysteinyl-tRNA(Sec) biosynthesis (aminoacyl-trna biosynthesis) in Gluconacetobacter johannae.
